A KEGG organism pathway
Organism: Empedobacter brevis (Prokaryotes > Bacteria > Bacteroidota > Empedobacter)
The steps and any description are KEGG's general ones. This genome's genes are matched to them by orthology.

[Reactions]
  Ubiquinone + NADH + H+ => Ubiquinol + NAD+. Ubiquinone + NADH + H+ + 4 H+ <=> Ubiquinol + NAD+ + 4 H+ (R11945, EC 7.1.1.2). Catalysed by NADH-quinone oxidoreductase subunit A: F0358_05105; NADH-quinone oxidoreductase subunit B: F0358_05110; NADH-quinone oxidoreductase subunit C: F0358_05115.

[Compounds on the reference map, across all species]
H2O; ATP; NAD+; NADH; Oxygen; ADP; Orthophosphate; Diphosphate; Succinate; H+; Fumarate; Triphosphate

The pathway described above: Oxidative phosphorylation - Empedobacter brevis
KEGG pathway ebv00190
Class: Metabolism > Energy metabolism

[Modules complete in this genome]
  NADH:quinone oxidoreductase, prokaryotes (M00144)
  F-type ATPase, prokaryotes and chloroplasts (M00157)
